# Cellular respiration > pyruvate oxidation > mitochondrial pyruvate dehydrogenase complex > component E1 heterodimer > subunit beta

Organism: Digitaria exilis
Source: MapMan bin assignment (PLAZA 5.0)

Genes assigned to this bin (4):
Dexi6A01G0019610 Dexi2A01G0022790 Dexi2B01G0021400 Dexi6B01G0018640

Identifier: 2.2.1.1.2
Parent bin: Cellular respiration > pyruvate oxidation > mitochondrial pyruvate dehydrogenase complex > component E1 heterodimer
